Organism: Petunia axillaris
Source: MapMan bin assignment (PLAZA 5.0)

Genes assigned to this bin (1):
- Peaxi162Scf00170g01111

MapMan bin: DNA damage response > DNA damage sensing and signalling > DNA damage checkpoint activation > 9-1-1 DNA damage sensor complex > component RAD1-LIKE
Identifier: 14.1.3.2.2
Parent bin: DNA damage response > DNA damage sensing and signalling > DNA damage checkpoint activation > 9-1-1 DNA damage sensor complex
